Organism: Salvia bowleyana
Source: MapMan bin assignment (PLAZA 5.0)

Genes assigned to this bin (1):
- SalBow6G4323

MapMan bin: Protein modification > targeting peptide maturation > mitochondrion > targeting peptid degrading peptidase (PreP)
Identifier: 18.11.2.6
Parent bin: Protein modification > targeting peptide maturation > mitochondrion
